Organism: Stygiolobus caldivivus. Proteins placed by automatic annotation (unreviewed entries).

Sub-pathway: heme O from protoheme
Step 1 of 1: heme o synthase (EC 2.5.1.141). Genes: ctaB (KN1_27170, A0A8D5U9A5)
  heme b + (2E,6E)-farnesyl diphosphate + H2O = Fe(II)-heme o + diphosphate [RHEA:28070]

Pathway: heme O biosynthesis (porphyrin-containing compound metabolism) in Stygiolobus caldivivus.
